Organism: Mus musculus
Source: Rat Genome Database disease ontology annotations
Evidence codes: ISO sequence orthology

Genes annotated directly (1):
- Hmgcs1 (3-hydroxy-3-methylglutaryl-Coenzyme A synthase 1): ISO from OMIM; ISO from ClinVar PMID:25741868

Disease: congenital myopathy 28
A congenital myopathy characterized by exercise intolerance and early fatigue that has material basis in homozygous or compound heterozygous mutation in the 3-hydroxy-3-methylglutaryl-CoA synthase 1 gene on chromosome 5p12.
Identifier: DOID:0061259
Synonyms: congenital myopathy 28 with rigid spine
Parent terms: is a autosomal recessive disease; is a congenital myopathy
